Target: MMAA
Organism: Homo sapiens
Evidence: text mining, prediction, high-throughput screens or automatic expansion of pathway diagrams; not curated as such by hand
Identifier: Q8IVH4
Protein name: Methylmalonic aciduria type A protein, mitochondrial

Text-mined or predicted regulation:
- Transcription factors without a cited paper, each regulates transcription of MMAA: CEBPA, EGR1, ETS1, FOXA1, MITF, PRDM14, TFAP2C [PAZAR, DoRothEA confidence D]; CTCF [ARACNe-GTEx, ENCODE-proximal, PAZAR, DoRothEA confidence D]; STAT1 [ARACNe-GTEx, PAZAR, DoRothEA confidence D]; ZNF165 [ReMap, DoRothEA confidence D]